A KEGG organism pathway
Organism: Pandoraea thiooxydans (Prokaryotes > Bacteria > Betaproteobacteria > Pandoraea)
The steps and any description are KEGG's general ones. This genome's genes are matched to them by orthology.

Genes:
  ABW99_10025: peptidylprolyl isomerase [K03767; EC 5.2.1.8]

Name of this pathway: Viral life cycle - HIV-1 - Pandoraea thiooxydans
KEGG pathway ptx03250
Class: Genetic Information Processing > Information processing in viruses
